Organism: Pseudopedobacter saltans DSM 12145. Proteins placed by automatic annotation (unreviewed entries).

Sub-pathway: glutaryl-CoA from L-lysine
Step 6 of 6: dihydrolipoyllysine-residue succinyltransferase (EC 2.3.1.61). Genes: Pedsa_2379 (F0SE01)
  N(6)-[(R)-dihydrolipoyl]-L-lysyl-[protein] + succinyl-CoA = N(6)-[(R)-S(8)-succinyldihydrolipoyl]-L-lysyl-[protein] + CoA [RHEA:15213]

Pathway: L-lysine degradation via saccharopine pathway (amino-acid degradation) in Pseudopedobacter saltans DSM 12145.
